MapMan bin: DNA damage response > DNA repair mechanisms > homologous recombination repair (HR) > DNA resection MRE11-RAD50-NBS1 (MRN) complex > NBS1 component
Species: Chondrus crispus
Database: MapMan bin assignment (Mercator4 X4, Ensembl Plants 39)
Identifier: 14.5.6.1.3
Parent bin: DNA damage response > DNA repair mechanisms > homologous recombination repair (HR) > DNA resection MRE11-RAD50-NBS1 (MRN) complex

Genes assigned to this bin (1):
- CHC_T00003133001 (hypothetical protein)
